Organism: Spirodela polyrhiza
Source: MapMan bin assignment (MapMan store resource 545)

Genes assigned to this bin (1):
- spipo12g0048900

MapMan bin: Protein biosynthesis > organelle machinery > plastidial ribosome biogenesis > large ribosomal subunit proteome > component bL35c
Identifier: 17.6.2.2.30
Parent bin: Protein biosynthesis > organelle machinery > plastidial ribosome biogenesis > large ribosomal subunit proteome
